Folate biosynthesis - Spermophilus citellus (European ground squirrel)
KEGG pathway scil00790
Organism: Spermophilus citellus (European ground squirrel)
Genes are placed on KEGG's reference pathway by orthology. The organism may not use every step.
Only part of this genome's gene assignments is listed here.
Class: Metabolism > Metabolism of cofactors and vitamins

Reactions:
- Dihydrofolate <=> Tetrahydrofolate. Tetrahydrofolate + NAD+ <=> Dihydrofolate + NADH + H+ (R00936, EC 1.5.1.3). Catalysed by dihydrofolate reductase: DHFR (308639063).
- Dihydrofolate <=> Tetrahydrofolate. Tetrahydrofolate + NADP+ <=> Dihydrofolate + NADPH + H+ (R00939, EC 1.5.1.3). Catalysed by dihydrofolate reductase: DHFR.
- 6-Pyruvoyltetrahydropterin => Tetrahydrobiopterin. Tetrahydrobiopterin + 2 NADP+ <=> 6-Pyruvoyltetrahydropterin + 2 NADPH + 2 H+ (R08208, EC 1.1.1.153). Catalysed by sepiapterin reductase: SPR (308632863).
- Precursor Z => Molybdopterin. Precursor Z + 2 Thiocarboxy-[sulfur-carrier protein] <=> Molybdopterin + 2 Sulfur-carrier protein (R09395, EC 2.8.1.12). Catalysed by molybdopterin synthase catalytic subunit: LOC308646562 (308646562).
- Dihydrofolate <=> Folate. Dihydrofolate + NAD+ <=> Folate + NADH + H+ (R02235, EC 1.5.1.3). Catalysed by dihydrofolate reductase: DHFR.
- Folate => Tetrahydrofolate. Tetrahydrofolate + 2 NAD+ <=> Folate + 2 NADH + 2 H+ (R00937, EC 1.5.1.3). Catalysed by dihydrofolate reductase: DHFR.
- Folate => Tetrahydrofolate. Tetrahydrofolate + 2 NADP+ <=> Folate + 2 NADPH + 2 H+ (R00940, EC 1.5.1.3). Catalysed by dihydrofolate reductase: DHFR.
- Dihydrofolate <=> Folate. Dihydrofolate + NADP+ <=> Folate + NADPH + H+ (R02236, EC 1.5.1.3). Catalysed by dihydrofolate reductase: DHFR.
- 6-Pyruvoyltetrahydropterin => 6-Lactoyl-5,6,7,8-tetrahydropterin. 6-Lactoyl-5,6,7,8-tetrahydropterin + NADP+ <=> 6-Pyruvoyltetrahydropterin + NADPH + H+ (R04285, EC 1.1.1.21). Catalysed by aldehyde reductase: LOC308638723 (308638723), AKR1B1 (308644045), AKR1B10 (308644763), LOC308647645 (308647645).
- 6-Lactoyl-5,6,7,8-tetrahydropterin => Tetrahydrobiopterin. Tetrahydrobiopterin + NADP+ <=> 6-Lactoyl-5,6,7,8-tetrahydropterin + NADPH + H+ (R01813, EC 1.1.1.153). Catalysed by sepiapterin reductase: SPR.
- Dihydrobiopterin <=> Tetrahydrobiopterin. Dihydrobiopterin + NADH + H+ <=> Tetrahydrobiopterin + NAD+ (R01793, EC 1.5.1.34). Catalysed by dihydropteridine reductase: QDPR (308654839).
- Dihydrobiopterin <=> Tetrahydrobiopterin. Dihydrobiopterin + NADPH + H+ <=> Tetrahydrobiopterin + NADP+ (R01794, EC 1.5.1.34). Catalysed by dihydropteridine reductase: QDPR.
- 7,8-Dihydrobiopterin => Tetrahydrobiopterin. Tetrahydrobiopterin + NADP+ <=> 7,8-Dihydrobiopterin + NADPH + H+ (R11765, EC 1.5.1.3). Catalysed by dihydrofolate reductase: DHFR.
- Sepiapterin => 7,8-Dihydrobiopterin. 7,8-Dihydrobiopterin + NADP+ <=> Sepiapterin + NADPH + H+ (R02975, EC 1.1.1.153). Catalysed by sepiapterin reductase: SPR.
- 6-Pyruvoyltetrahydropterin => 6-(1'-Hydroxy-2'-oxopropyl)-tetrahydropterin. 6-(1'-Hydroxy-2'-oxopropyl)-tetrahydropterin + NADP+ <=> 6-Pyruvoyltetrahydropterin + NADPH + H+ (R11763, EC 1.1.1.153). Catalysed by sepiapterin reductase: SPR.
- 6-(1'-Hydroxy-2'-oxopropyl)-tetrahydropterin => Tetrahydrobiopterin. Tetrahydrobiopterin + NADP+ <=> 6-(1'-Hydroxy-2'-oxopropyl)-tetrahydropterin + NADPH + H+ (R11764, EC 1.1.1.21). Catalysed by aldehyde reductase: LOC308638723, AKR1B1, AKR1B10, LOC308647645.
- Molybdoenzyme molybdenum cofactor => Thio-molybdenum cofactor. Molybdoenzyme molybdenum cofactor + L-Cysteine + Reduced acceptor + H+ <=> Thio-molybdenum cofactor + L-Alanine + H2O + Acceptor (R11583, EC 2.8.1.9). Catalysed by molybdenum cofactor sulfurtransferase: MOCOS (308631414).
- THF-polyglutamate => Tetrahydrofolate. THF-polyglutamate + (n-1) H2O <=> Tetrahydrofolate + (n-1) L-Glutamate (R04242, EC 3.4.19.9). Catalysed by gamma-glutamyl hydrolase: GGH (308633424).
